# Bacterial chemotaxis - Enterobacter chuandaensis
KEGG pathway echu02030
Organism: Enterobacter chuandaensis (Prokaryotes > Bacteria > Enterobacteria > Enterobacter)
Genes are placed on KEGG's reference pathway by orthology. The organism may not use every step.
Only part of this genome's gene assignments is listed here.
Class: Cellular Processes > Cell motility

Interactions and regulation (reference wiring, genes placed by orthology):
* Key: -> activation, -| inhibition, => induced expression, =| repressed expression, --- binding, -+- dissociation, ..> indirect effect, -/- lost interaction, ... state change.
* tsr/tap -> cheA
* the complex of fliN + fliM + fliG ..> the complex of motA + motB
* Maltose -> malE
* D-Ribose -> rbsB/RQP59_02020 [rbsB]
* D-Galactose -> mglB
* Dipeptide -> RQP59_00975 [dppA]/RQP59_12255 [dppA]/RQP59_13085 [dppA]
* RQP59_00975 [dppA]/RQP59_12255 [dppA]/RQP59_13085 [dppA] -> tap
* tap -> cheA
* Serine -> tsr
* tsr -> cheA

Genes:
* fliG (RQP59_14765): flagellar motor switch protein FliG [K02410]
* fliG (RQP59_15200): flagellar motor switch protein FliG [K02410]
* fliM (RQP59_14795): flagellar motor switch protein FliM [K02416]
* fliM (RQP59_15170): flagellar motor switch protein FliM [K02416]
* fliN (RQP59_14800): flagellar motor switch protein FliN [K02417]
* fliN (RQP59_15165): flagellar motor switch protein FliN [K02417]
* motA (RQP59_14510): (GenBank) flagellar motor stator protein MotA [K02556]
* motA (RQP59_14995): (GenBank) flagellar motor stator protein MotA [K02556]
* motB (RQP59_14505): (GenBank) flagellar motor protein MotB [K02557]
* motB (RQP59_14990): (GenBank) flagellar motor protein MotB [K02557]
* cheA (RQP59_14985): two-component system, chemotaxis family, sensor kinase CheA [K03407; EC 2.7.13.3]
* cheZ (RQP59_14435): chemotaxis protein CheZ [K03414]
* cheZ (RQP59_15230): chemotaxis protein CheZ [K03414]
* tsr (RQP59_03470): methyl-accepting chemotaxis protein [K05874]
* tap (RQP59_14455): methyl-accepting chemotaxis protein IV, peptide sensor receptor [K05877]
* malE (RQP59_01285): (GenBank) maltose/maltodextrin ABC transporter substrate-binding protein MalE [K10108]
* RQP59_02020: ABC transporter substrate-binding protein [K10439]
* rbsB (RQP59_23540): (GenBank) ribose ABC transporter substrate-binding protein RbsB [K10439]
* mglB (RQP59_16080): (GenBank) galactose/glucose ABC transporter substrate-binding protein MglB [K10540]
* RQP59_00975: ABC transporter substrate-binding protein [K12368]
* RQP59_12255: ABC transporter substrate-binding protein [K12368]
* RQP59_13085: ABC transporter substrate-binding protein [K12368]
